Glycolysis in Enemella dayhoffiae

Class: Carbohydrate degradation. Proteins placed by automatic annotation (unreviewed entries).

Sub-pathway: D-glyceraldehyde 3-phosphate and glycerone phosphate from D-glucose
Step 2 of 4: glucose-6-phosphate isomerase (EC 5.3.1.9). Genes: pgi (CGZ93_14325, A0A255GVE9)
  alpha-D-glucose 6-phosphate = beta-D-fructose 6-phosphate [RHEA:11816]
Step 3 of 4: diphosphate--fructose-6-phosphate 1-phosphotransferase (EC 2.7.1.90). Genes: pfp (CGZ93_08300, A0A255H3E7)
  beta-D-fructose 6-phosphate + diphosphate = beta-D-fructose 1,6-bisphosphate + phosphate + H(+) [RHEA:13613]
Step 3 of 4: 6-phosphofructokinase (EC 2.7.1.11). Genes: CGZ93_08625 (A0A255H3I1)
  beta-D-fructose 6-phosphate + ATP = beta-D-fructose 1,6-bisphosphate + ADP + H(+) [RHEA:16109]
Step 4 of 4: fructose-bisphosphate aldolase (EC 4.1.2.13). Genes: CGZ93_05930 (A0A255H728)
  beta-D-fructose 1,6-bisphosphate = D-glyceraldehyde 3-phosphate + dihydroxyacetone phosphate [RHEA:14729]

Sub-pathway: D-glyceraldehyde 3-phosphate from glycerone phosphate
Step 1 of 1: triose-phosphate isomerase (EC 5.3.1.1). Genes: tpiA (CGZ93_06750, A0A255H603)
  D-glyceraldehyde 3-phosphate = dihydroxyacetone phosphate [RHEA:18585]

Sub-pathway: pyruvate from D-glyceraldehyde 3-phosphate
Step 2 of 5: phosphoglycerate kinase (EC 2.7.2.3). Genes: pgk (CGZ93_06755, A0A255H6E7)
  (2R)-3-phosphoglycerate + ATP = (2R)-3-phospho-glyceroyl phosphate + ADP [RHEA:14801]
Step 3 of 5: phosphoglycerate mutase (2,3-diphosphoglycerate-dependent) (EC 5.4.2.11); phosphoglycerate mutase (2,3-diphosphoglycerate-independent) (EC 5.4.2.12). Genes: gpmA (CGZ93_03285, A0A255H9Y1)
  (2R)-2-phosphoglycerate = (2R)-3-phosphoglycerate [RHEA:15901]
Step 4 of 5: phosphopyruvate hydratase (EC 4.2.1.11). Genes: eno (CGZ93_16265, A0A255GU99)
  (2R)-2-phosphoglycerate = phosphoenolpyruvate + H2O [RHEA:10164]
Step 5 of 5: pyruvate kinase (EC 2.7.1.40). Genes: pyk (CGZ93_02965, A0A255HAH2)
  pyruvate + ATP = phosphoenolpyruvate + ADP + H(+) [RHEA:18157]
